Clusters of the STRING functional association network
Organism: Arachis hypogaea
Each line gives the genes, then the name.

Ahy_B10g100315, Ahy_B10g105964, Ahy_B09g094821, Ahy_B09g100066, Ahy_B08g089276, Ahy_B08g093827, Ahy_B07g086459, Ahy_B06g080617, Ahy_B06g081482, Ahy_B05g079014, Ahy_B04g070060, Ahy_B04g070061, Ahy_B03g067225, Ahy_A09g042283, Ahy_A09g045074, Ahy_A09g046546, Ahy_A08g039565, Ahy_A08g040958, Ahy_A07g035970, Ahy_A06g027675, Ahy_A05g024825, Ahy_A03g013378, Ahy_A03g015767, Ahy_A02g005554, Ahy_A02g006699, Ahy_A01g003767 -> Mixed, incl. Transcriptional Coactivator p15 (PC4), and Polyamine binding
Ahy_B10g100315, Ahy_B09g100066, Ahy_B07g086459, Ahy_B05g079014, Ahy_B04g070060, Ahy_B04g070061, Ahy_A09g042283, Ahy_A09g045074, Ahy_A07g035970, Ahy_A03g015767, Ahy_A02g005554, Ahy_A02g006699, Ahy_A01g003767 -> Mixed, incl. Polyamine binding, and Plastid rRNA transcription
Ahy_B09g100066, Ahy_B05g079014, Ahy_B04g070060, Ahy_A09g042283, Ahy_A09g045074, Ahy_A07g035970, Ahy_A02g005554 -> Mixed, incl. DnaJ homolog subfamily C member 25-like, and Cleavage inducing molecular chaperone
Ahy_B10g105964, Ahy_B09g094821, Ahy_B08g089276, Ahy_B08g093827, Ahy_B06g081482, Ahy_A09g046546, Ahy_A08g040958, Ahy_A06g027675, Ahy_A05g024825, Ahy_A03g013378 -> Transcriptional Coactivator p15 (PC4), and Translation machinery associated TMA7
Ahy_B09g094821, Ahy_B08g089276, Ahy_B06g081482, Ahy_A05g024825, Ahy_A03g013378 -> Transcriptional Coactivator p15 (PC4), and Proteasome maturation factor Ump1
Ahy_B10g101983, Ahy_B09g099144, Ahy_A09g042415, Ahy_B09g100164, Ahy_B09g100234, Ahy_B06g080200, Ahy_B06g080282, Ahy_B05g074012, Ahy_B05g077018, Ahy_B05g078860, Ahy_B02g060347, Ahy_B01g053402, Ahy_A09g041526, Ahy_A09g042396, Ahy_A09g042481, Ahy_A08g038727, Ahy_A06g026723, Ahy_A05g024719, Ahy_A03g012052, Ahy_A02g005119, Ahy_A02g007702 -> Mixed, incl. Chaperone protein AtJ6-like, and Cytochrome b561/Cytochrome b reductase 1-like
Ahy_B10g101983, Ahy_A09g042415, Ahy_B09g100234, Ahy_B06g080282, Ahy_B05g074012, Ahy_B05g077018, Ahy_B01g053402, Ahy_A09g042481, Ahy_A08g038727, Ahy_A03g012052, Ahy_A02g005119 -> Mixed, incl. Cytochrome b561/Cytochrome b reductase 1-like, and glucose-6-phosphatase activity
Ahy_A09g042415, Ahy_B09g100234, Ahy_B06g080282, Ahy_A03g012052, Ahy_A02g005119 -> Mixed, incl. glucose-6-phosphatase activity, and Splicing factor RBM39, linker
Ahy_B09g099144, Ahy_B09g100164, Ahy_B06g080200, Ahy_B05g078860, Ahy_B02g060347, Ahy_A09g041526, Ahy_A09g042396, Ahy_A06g026723, Ahy_A05g024719, Ahy_A02g007702 -> Chaperone protein AtJ6-like, and Dymeclin
Ahy_B09g100164, Ahy_B05g078860, Ahy_A09g041526, Ahy_A09g042396, Ahy_A05g024719 -> Dymeclin, and E3 ubiquitin-protein ligase UBR7
A0A444WNB8, A0A444WNC0, A0A444WNE8, A0A444WPP3, A0A444WQ27, A0A444WVI3, Ahy_B10g100459, Ahy_B10g101222, Ahy_B09g097750, Ahy_B08g093903, Ahy_B07g086743, Ahy_B07g088739, Ahy_B06g080900, Ahy_B06g082011, Ahy_B06g083958, Ahy_B05g074035, Ahy_B04g070057, Ahy_B04g070088, Ahy_B03g065659, Ahy_B03g066750, Ahy_B02g057744, Ahy_B02g059135, Ahy_B01g051545, Ahy_A10g047460, Ahy_A10g049628, Ahy_A10g050843, Ahy_A10g051333, Ahy_A09g043467, Ahy_A09g045882, Ahy_A09g046453, Ahy_A08g038383, Ahy_A08g039488, Ahy_A07g033027, Ahy_A07g035624, Ahy_A07g036329, Ahy_A07g037078, Ahy_A06g026122, Ahy_A06g029033, Ahy_A05g022021, Ahy_A04g017117, Ahy_A04g017430, Ahy_A04g017459, Ahy_A03g016980, Ahy_A02g005311, Ahy_A02g005834, Ahy_A02g005835, Ahy_A02g008138, Ahy_A01g004186 -> Mostly uncharacterized, incl. Zinc finger, RING-H2-type, and Pollen allergen Ole e 1 family
A0A444WNC0, A0A444WNE8, A0A444WPP3, A0A444WQ27, A0A444WVI3, Ahy_B10g101222, Ahy_B08g093903, Ahy_B07g086743, Ahy_B06g082011, Ahy_B04g070057, Ahy_B02g059135, Ahy_B01g051545, Ahy_A10g047460, Ahy_A10g049628, Ahy_A10g050843, Ahy_A09g045882, Ahy_A08g038383, Ahy_A08g039488, Ahy_A07g033027, Ahy_A07g035624, Ahy_A07g036329, Ahy_A07g037078, Ahy_A06g026122, Ahy_A04g017430, Ahy_A04g017459, Ahy_A02g008138, Ahy_A01g004186 -> Mixed, incl. Zinc finger, RING-H2-type, and Pollen allergen Ole e 1 family
A0A444WNC0, A0A444WNE8, A0A444WQ27, A0A444WVI3, Ahy_B10g101222, Ahy_B08g093903, Ahy_B07g086743, Ahy_B06g082011, Ahy_B01g051545, Ahy_A10g047460, Ahy_A10g049628, Ahy_A10g050843, Ahy_A09g045882, Ahy_A08g038383, Ahy_A08g039488, Ahy_A07g035624, Ahy_A07g036329, Ahy_A07g037078, Ahy_A06g026122, Ahy_A04g017430, Ahy_A04g017459, Ahy_A01g004186 -> Mixed, incl. Zinc finger, RING-H2-type, and Pollen allergen Ole e 1 family
A0A444WNC0, A0A444WNE8, A0A444WVI3, Ahy_B10g101222, Ahy_B08g093903, Ahy_B07g086743, Ahy_B06g082011, Ahy_A10g049628, Ahy_A10g050843, Ahy_A08g039488, Ahy_A06g026122, Ahy_A04g017430, Ahy_A01g004186 -> Mostly uncharacterized, incl. G-box binding protein MFMR, and Zinc finger, RING-H2-type
A0A444WNE8, A0A444WVI3, Ahy_B10g101222, Ahy_A10g049628, Ahy_A10g050843, Ahy_A04g017430 -> Mixed, incl. G-box binding protein MFMR, and Reverse transcriptase zinc-binding domain
Ahy_A10g047460, Ahy_A09g045882, Ahy_A08g038383, Ahy_A07g035624, Ahy_A07g036329, Ahy_A04g017459 -> Zinc finger, RING-H2-type, and Pollen allergen Ole e 1 family
A0A444WPP3, Ahy_B04g070057, Ahy_B02g059135, Ahy_A07g033027, Ahy_A02g008138 -> Agenet-like domain, and Protein of unknown function DUF599
A0A444WNB8, Ahy_B10g100459, Ahy_B09g097750, Ahy_B07g088739, Ahy_B06g080900, Ahy_B06g083958, Ahy_B05g074035, Ahy_B04g070088, Ahy_B03g065659, Ahy_B03g066750, Ahy_B02g057744, Ahy_A10g051333, Ahy_A09g043467, Ahy_A09g046453, Ahy_A06g029033, Ahy_A05g022021, Ahy_A04g017117, Ahy_A03g016980, Ahy_A02g005311, Ahy_A02g005834, Ahy_A02g005835 -> Mostly uncharacterized, incl. Transport of virus in multicellular host, and CorA-like Mg2+ transporter protein
A0A444WNB8, Ahy_B10g100459, Ahy_B09g097750, Ahy_B06g080900, Ahy_B06g083958, Ahy_B04g070088, Ahy_B03g066750, Ahy_B02g057744, Ahy_A10g051333, Ahy_A09g043467, Ahy_A06g029033, Ahy_A04g017117, Ahy_A03g016980, Ahy_A02g005834, Ahy_A02g005835 -> Mixed, incl. Transport of virus in multicellular host, and CorA-like Mg2+ transporter protein
A0A444WNB8, Ahy_B10g100459, Ahy_B09g097750, Ahy_B03g066750, Ahy_A10g051333, Ahy_A09g043467, Ahy_A04g017117, Ahy_A03g016980, Ahy_A02g005834, Ahy_A02g005835 -> Mixed, incl. Transport of virus in multicellular host, and CorA-like Mg2+ transporter protein
A0A444WNB8, Ahy_A10g051333, Ahy_A04g017117, Ahy_A03g016980, Ahy_A02g005834 -> Mixed, incl. Transport of virus in multicellular host, and F-box associated domain, type 3
Ahy_B06g080900, Ahy_B06g083958, Ahy_B04g070088, Ahy_B02g057744, Ahy_A06g029033 -> Mixed, incl. 3-5 exonuclease, and Probable inactive purple acid phosphatase 14/16/28/29
Ahy_B07g088739, Ahy_B05g074035, Ahy_B03g065659, Ahy_A09g046453, Ahy_A05g022021, Ahy_A02g005311 -> Mixed, incl. Protein LITTLE ZIPPER, and Non-specific lipid-transfer protein-like
A0A444WPN9, Ahy_B10g101173, Ahy_B10g102047, Ahy_B10g104480, Ahy_B09g096243, Ahy_B09g097638, Ahy_B08g094106, Ahy_B05g073819, Ahy_B05g073818, Ahy_B05g078159, Ahy_B03g062290, Ahy_B03g062685, Ahy_B03g063707, Ahy_B02g060348, Ahy_B01g052393, Ahy_A10g048400, Ahy_A10g050205, Ahy_A10g051190, Ahy_A09g045016, Ahy_A05g021832, Ahy_A05g021820, Ahy_A05g021821, Ahy_A05g022729, Ahy_A05g023682, Ahy_A03g011018, Ahy_A03g012160, Ahy_A02g005591, Ahy_A02g007700, Ahy_A01g004772 -> Mixed, incl. ABA/WDS induced protein, and Pollen allergen Ole e 1 family
A0A444WPN9, Ahy_B10g101173, Ahy_B10g102047, Ahy_B10g104480, Ahy_B09g097638, Ahy_B08g094106, Ahy_B05g073819, Ahy_B05g073818, Ahy_B03g062290, Ahy_B03g062685, Ahy_B03g063707, Ahy_B02g060348, Ahy_B01g052393, Ahy_A10g048400, Ahy_A10g050205, Ahy_A10g051190, Ahy_A05g021832, Ahy_A05g021820, Ahy_A05g021821, Ahy_A05g023682, Ahy_A03g012160, Ahy_A02g005591, Ahy_A02g007700, Ahy_A01g004772 -> Mixed, incl. ABA/WDS induced protein, and Pollen allergen Ole e 1 family
A0A444WPN9, Ahy_B10g104480, Ahy_B09g097638, Ahy_B08g094106, Ahy_B03g062290, Ahy_B03g063707, Ahy_B01g052393, Ahy_A10g048400, Ahy_A05g021832, Ahy_A05g021821, Ahy_A05g023682, Ahy_A03g012160, Ahy_A02g005591, Ahy_A01g004772 -> Mixed, incl. ABA/WDS induced protein, and E3 ubiquitin-protein ligase PUB22/23/24-like
A0A444WPN9, Ahy_B10g104480, Ahy_B09g097638, Ahy_A05g021832, Ahy_A05g021821, Ahy_A05g023682, Ahy_A03g012160 -> Mixed, incl. ABA/WDS induced protein, and Branched-chain amino acid transmembrane transporter activity
Ahy_B08g094106, Ahy_B03g063707, Ahy_B01g052393, Ahy_A02g005591, Ahy_A01g004772 -> E3 ubiquitin-protein ligase RNF126-like, zinc-ribbon, and Dehydration-responsive element-binding protein 1A-I
Ahy_B10g101173, Ahy_B10g102047, Ahy_B05g073819, Ahy_B05g073818, Ahy_A10g050205, Ahy_A05g021820 -> ABA/WDS induced protein, and Pollen allergen Ole e 1 family
Ahy_B10g104262, Ahy_B09g099303, Ahy_B08g091726, Ahy_B06g080166, Ahy_B06g080289, Ahy_B06g085151, Ahy_B06g085928, Ahy_B05g073786, Ahy_B04g069331, Ahy_B03g062031, Ahy_B03g065765, Ahy_B01g051654, Ahy_A09g041627, Ahy_A07g031134, Ahy_A07g033108, Ahy_A06g026137, Ahy_A06g030856, Ahy_A06g030854, Ahy_A04g021331, Ahy_A03g010370, Ahy_A03g012013, Ahy_A03g014176 -> Mixed, incl. Triose-phosphate Transporter family, and METTL16/RlmF family
Ahy_B10g104262, Ahy_B09g099303, Ahy_B05g073786, Ahy_B03g062031, Ahy_B03g065765, Ahy_B01g051654, Ahy_A09g041627, Ahy_A07g031134, Ahy_A03g010370, Ahy_A03g012013, Ahy_A03g014176 -> Mixed, incl. UDP-xylose transmembrane transport, and METTL16/RlmF family
Ahy_B10g104262, Ahy_B05g073786, Ahy_B03g062031, Ahy_B01g051654, Ahy_A03g010370, Ahy_A03g012013 -> METTL16/RlmF family, and UDP-galactose transmembrane transport
Ahy_B08g091726, Ahy_B06g080166, Ahy_B06g080289, Ahy_B06g085151, Ahy_B06g085928, Ahy_B04g069331, Ahy_A06g026137, Ahy_A06g030856, Ahy_A06g030854, Ahy_A04g021331 -> Triose-phosphate Transporter family, and PA domain
Ahy_B08g091726, Ahy_B06g080166, Ahy_B06g080289, Ahy_B06g085151, Ahy_A06g026137 -> UDP-galactose transmembrane transport, and Triose-phosphate Transporter family
Ahy_B10g101374, Ahy_B09g098289, Ahy_B09g098696, Ahy_B09g100233, Ahy_B08g093961, Ahy_B08g094170, Ahy_B07g088447, Ahy_B06g080749, Ahy_B06g081206, Ahy_B06g083054, Ahy_B06g083004, Ahy_B05g076278, Ahy_B05g076427, Ahy_B04g068918, Ahy_B04g072762, Ahy_B03g062797, Ahy_B03g063023, Ahy_B03g064551, Ahy_B03g066219, Ahy_B03g068078, Ahy_B02g057326, Ahy_B02g058173, Ahy_B01g055244, Ahy_B01g055256, Ahy_A10g047320, Ahy_A10g049844, Ahy_A10g050716, Ahy_A09g042308, Ahy_A09g042480, Ahy_A09g042974, Ahy_A09g044675, Ahy_A09g044842, Ahy_A09g045863, Ahy_A08g039443, Ahy_A08g040102, Ahy_A07g032601, Ahy_A07g032606, Ahy_A07g032859, Ahy_A07g033139, Ahy_A06g026731, Ahy_A06g027162, Ahy_A06g027986, Ahy_A06g028084, Ahy_A05g025452, Ahy_A04g018157, Ahy_A04g021664, Ahy_A03g011130, Ahy_A03g011360, Ahy_A03g012681, Ahy_A03g012699, Ahy_A03g012996, Ahy_A03g015100, Ahy_A02g005583, Ahy_A02g009301, Ahy_A02g009595, Ahy_A01g001315, Ahy_A01g002725, Ahy_A01g004389 -> Mixed, incl. DNA demethylase activity, and Histone H3-K18 acetylation
Ahy_B10g101374, Ahy_B09g098289, Ahy_B09g100233, Ahy_B08g094170, Ahy_B07g088447, Ahy_B06g080749, Ahy_B05g076278, Ahy_B04g068918, Ahy_B04g072762, Ahy_B03g062797, Ahy_B03g063023, Ahy_B03g066219, Ahy_B02g057326, Ahy_B01g055244, Ahy_B01g055256, Ahy_A10g047320, Ahy_A10g049844, Ahy_A10g050716, Ahy_A09g042308, Ahy_A09g042480, Ahy_A09g044675, Ahy_A09g044842, Ahy_A08g040102, Ahy_A07g032601, Ahy_A07g032606, Ahy_A07g032859, Ahy_A07g033139, Ahy_A06g026731, Ahy_A06g027162, Ahy_A05g025452, Ahy_A04g018157, Ahy_A04g021664, Ahy_A03g011130, Ahy_A03g011360, Ahy_A03g012681, Ahy_A03g012699, Ahy_A03g012996, Ahy_A03g015100, Ahy_A02g009301, Ahy_A02g009595, Ahy_A01g001315, Ahy_A01g004389 -> Mixed, incl. Histone H3-K18 acetylation, and Transposase-like protein DAYSLEEPER
Ahy_B10g101374, Ahy_B09g100233, Ahy_B08g094170, Ahy_B07g088447, Ahy_B06g080749, Ahy_B04g068918, Ahy_B04g072762, Ahy_B03g062797, Ahy_B03g063023, Ahy_B03g066219, Ahy_B02g057326, Ahy_B01g055244, Ahy_B01g055256, Ahy_A10g047320, Ahy_A10g050716, Ahy_A09g042308, Ahy_A09g042480, Ahy_A09g044675, Ahy_A09g044842, Ahy_A08g040102, Ahy_A07g032606, Ahy_A07g032859, Ahy_A07g033139, Ahy_A06g026731, Ahy_A06g027162, Ahy_A05g025452, Ahy_A04g021664, Ahy_A03g011130, Ahy_A03g011360, Ahy_A03g012681, Ahy_A03g012699, Ahy_A03g012996, Ahy_A03g015100, Ahy_A02g009301, Ahy_A02g009595, Ahy_A01g001315, Ahy_A01g004389 -> Mixed, incl. Histone H3-K18 acetylation, and Regulation of DNA demethylation
Ahy_B10g101374, Ahy_B09g100233, Ahy_B08g094170, Ahy_B07g088447, Ahy_B06g080749, Ahy_B04g068918, Ahy_B04g072762, Ahy_B03g062797, Ahy_B03g063023, Ahy_B03g066219, Ahy_B02g057326, Ahy_B01g055244, Ahy_B01g055256, Ahy_A10g047320, Ahy_A10g050716, Ahy_A09g042308, Ahy_A09g042480, Ahy_A09g044675, Ahy_A09g044842, Ahy_A08g040102, Ahy_A07g032859, Ahy_A07g033139, Ahy_A06g026731, Ahy_A06g027162, Ahy_A04g021664, Ahy_A03g011130, Ahy_A03g011360, Ahy_A03g012681, Ahy_A03g012996, Ahy_A02g009595, Ahy_A01g001315, Ahy_A01g004389 -> Mixed, incl. Histone H3-K18 acetylation, and Regulation of DNA demethylation
Ahy_B10g101374, Ahy_B09g100233, Ahy_B08g094170, Ahy_B07g088447, Ahy_B06g080749, Ahy_B04g068918, Ahy_B03g062797, Ahy_B03g063023, Ahy_B03g066219, Ahy_B02g057326, Ahy_B01g055244, Ahy_B01g055256, Ahy_A10g047320, Ahy_A10g050716, Ahy_A09g042480, Ahy_A09g044675, Ahy_A09g044842, Ahy_A07g033139, Ahy_A06g026731, Ahy_A06g027162, Ahy_A04g021664, Ahy_A03g011130, Ahy_A03g011360, Ahy_A03g012681, Ahy_A03g012996, Ahy_A01g001315, Ahy_A01g004389 -> Mixed, incl. Histone H3-K18 acetylation, and Regulation of DNA demethylation
Ahy_B10g101374, Ahy_B09g100233, Ahy_B08g094170, Ahy_B06g080749, Ahy_B04g068918, Ahy_B03g062797, Ahy_B03g063023, Ahy_B01g055244, Ahy_B01g055256, Ahy_A10g047320, Ahy_A10g050716, Ahy_A09g042480, Ahy_A09g044842, Ahy_A07g033139, Ahy_A06g027162, Ahy_A04g021664, Ahy_A03g011130, Ahy_A03g011360, Ahy_A03g012681, Ahy_A03g012996, Ahy_A01g001315, Ahy_A01g004389 -> Mixed, incl. Histone H3-K18 acetylation, and Regulation of DNA demethylation
